TRNA-queuosine biosynthesis in Neisseria dentiae

Class: tRNA modification. Proteins placed by automatic annotation (unreviewed entries).

Member: preQ1 synthase (EC 1.7.1.13). Genes: queF (BWD09_03800, A0A1X3DDU4)
  7-aminomethyl-7-carbaguanine + 2 NADP(+) = 7-cyano-7-carbaguanine + 2 NADPH + 3 H(+) [RHEA:13409]
Member: tRNA-guanosine(34) preQ1 transglycosylase (EC 2.4.2.29). Genes: tgt (BWD09_09525, A0A1X3D573)
  7-aminomethyl-7-carbaguanine + guanosine(34) in tRNA = 7-aminomethyl-7-carbaguanosine(34) in tRNA + guanine [RHEA:24104]
Member: S-adenosylmethionine:tRNA ribosyltransferase-isomerase (EC 2.4.99.17). Genes: queA (BWD09_10010, A0A1X3D451)
  7-aminomethyl-7-carbaguanosine(34) in tRNA + S-adenosyl-L-methionine = epoxyqueuosine(34) in tRNA + adenine + L-methionine + 2 H(+) [RHEA:32155]
Member: epoxyqueuosine reductase (EC 1.17.99.6). Genes: queH (BWD09_12095, A0A1X3D283)
  epoxyqueuosine(34) in tRNA + AH2 = queuosine(34) in tRNA + A + H2O [RHEA:32159]
